Polypeptide chain elongation in Lentzea jiangxiensis

Class: Protein biosynthesis. Proteins placed by automatic annotation (unreviewed entries).

Other members. Genes: efp (SAMN05421507_105239, A0A1H0PZ01)
